A KEGG organism pathway
Organism: Eurytemora carolleeae (Eukaryotes > Animals > other Arthropods > Crustaceans)
The steps and any description are KEGG's general ones. This genome's genes are matched to them by orthology.

Interactions and regulation (reference wiring, genes placed by orthology):
  Key: -> activation, -| inhibition, => induced expression, =| repressed expression, --- binding, -+- dissociation, ..> indirect effect, -/- lost interaction, ... state change.
  111704221 [INS]/111706369 [INS] -> chico
  111704221 [INS]/111706369 [INS] -> Ras64B group (Ras64B, 111695254 [KRAS], 111699153 [KRAS], 111716516 [KRAS]) (indirect effect)
  chico -> Pi3K21B/111700386 [PIK3CA_B_D]/111701797 [PIK3CA_B_D]
  Pi3K21B/111700386 [PIK3CA_B_D]/111701797 [PIK3CA_B_D] -> Phosphatidylinositol-3,4,5-trisphosphate (phosphorylation)
  Phosphatidylinositol-3,4,5-trisphosphate -> Pdk1
  Pdk1 -> Akt/111695888 [AKT] (phosphorylation)
  Akt/111695888 [AKT] -| 111715562 [TSC2] (phosphorylation)
  111715562 [TSC2] -| Rheb
  Rheb -> the complex of raptor + Tor + 111715946 [MLST8]
  the complex of raptor + Tor + 111715946 [MLST8] -> Tap42; 111703025 [RPS6KB]/111715226 [RPS6KB]
  the complex of raptor + Tor + 111715946 [MLST8] -| 111715505 [ULK2]; 111704045 [ATG13] (phosphorylation)
  111703025 [RPS6KB]/111715226 [RPS6KB] -| chico (indirect effect)
  Tap42 -> 111708654 [PPP2C]/111709432 [PPP2C]
  111708654 [PPP2C]/111709432 [PPP2C] -| 111715505 [ULK2] (dephosphorylation)
  111715505 [ULK2] -> 111699230 [ATG2]; Atg17; 111704045 [ATG13]; Atg6 (phosphorylation)
  111715505 [ULK2] -> Atg14
  111715505 [ULK2] --- Atg101
  111704045 [ATG13] -> Atg9; Atg14; 111711583 [VMP1]
  111704045 [ATG13] --- Atg17; Atg101
  Atg17 -> Atg16
  111711583 [VMP1] -> Atg6
  Atg6 -> 111698012 [NRBF2]; Pi3K59F/111718348 [PIK3C3]
  111698012 [NRBF2] -> Pi3K59F/111718348 [PIK3C3]
  Pi3K59F/111718348 [PIK3C3] -> 1-Phosphatidyl-D-myo-inositol (phosphorylation)
  Atg14 -> 111698012 [NRBF2]
  Atg14 --- Atg6
  111699230 [ATG2] --- Atg18a group (Atg18a, 111696447 [WIPI1_2], 111698139 [WDR45], 111715891 [WDR45])
  Atg18a group -> Atg16
  Ras64B group -> Pdk1 (indirect effect)
  111704033 [PTEN] -| Phosphatidylinositol-3,4,5-trisphosphate (dephosphorylation)
  111714877 [MAP2K1] -> 111699319 [ERK]/111718072 [ERK] (phosphorylation)
  111699319 [ERK]/111718072 [ERK] -> 111715562 [TSC2] (phosphorylation)
  Rab8/111707126 [RAB39B] --- GDP
  Rab8/111707126 [RAB39B] --- GTP
  Rab8/111707126 [RAB39B] -> 111695328 [SQSTM1] group (111695328 [SQSTM1], 111696442 [SQSTM1], 111702089 [SQSTM1], 111714555 [SQSTM1])
  111715767 [HIF1A] -> BNIP3 (indirect effect)
  BNIP3 -| Rheb; 111713886 [BCL2L1]
  111713886 [BCL2L1] -| Atg6
  the complex of RagA-B + RagC-D -> the complex of raptor + Tor + 111715946 [MLST8]
  111715946 [MLST8] --- Tor
  Lkb1 -> AMPKalpha (phosphorylation)
  AMPKalpha -> 111715562 [TSC2] (phosphorylation)
  AMPKalpha -| raptor (phosphorylation)
  raptor --- Tor
  111708970 [CAMKK2]/111715518 [CAMKK2] -> AMPKalpha (phosphorylation)
  111715843 [MAP3K7] -> AMPKalpha (phosphorylation)
  Pka-C1 -| AMPKalpha; 111715505 [ULK2]; 111704045 [ATG13]; Atg8a group (Atg8a, 111701254 [MAP1LC], 111715769 [MAP1LC], 111715980 [MAP1LC]) (phosphorylation)
  Itpr -| Atg6
  Traf6 -> 111715505 [ULK2] (ubiquitination)
  111717000 [STX17] -> Atg14
  111694933 [SUPT20H] -> Atg9
  EndoB -> Atg9
  111701737 [ERN1] -> bsk (indirect effect)
  bsk -| 111713886 [BCL2L1] (phosphorylation)
  Gcn2 -> eIF2alpha (phosphorylation)
  111714130 [DAPK] -> Atg6 (phosphorylation)
  Vps15 -> Pi3K59F/111718348 [PIK3C3]
  111710534 [MTMR3_4] -| 1-Phosphatidyl-1D-myo-inositol 3-phosphate (dephosphorylation)
  1-Phosphatidyl-1D-myo-inositol 3-phosphate -> Atg18a group
  Atg7 -> Atg12; Atg8a group
  Atg12 --- Atg5
  Atg10 -> Atg12
  Atg16 --- the complex of Atg5 + Atg12
  111698020 [RAB33B] -> Atg16
  the complex of Atg12 + Atg5 + Atg16 -> Atg3
  the complex of Atg12 + Atg5 + Atg16 -> Atg8a group (indirect effect)
  Atg3 -> Atg8a group
  Atg4b/Atg4a -> Atg8a group
  Phosphatidylethanolamine --- Atg8a group
  Atg8a group --- bchs group (bchs, 111695328 [SQSTM1], 111696442 [SQSTM1], 111702089 [SQSTM1], 111714555 [SQSTM1])
  bchs group --- RpL40 group (RpL40, 111696474 [RP-S27Ae], 111716151 [RP-S27Ae], 111702151 [UBB], 111705924 [UBB_C])
  111717000 [STX17] --- 111705395 [SNAP29]
  Ykt6 --- 111705395 [SNAP29]
  111705395 [SNAP29] --- 111699262 [STX7]/111711400 [STX7]
  Atg8a group --- 111705849 [EPG5]; Plekhm1; Vps11 group (Vps11, Vps16A, dor, Vps39, lt, 111714740 [VPS33A]); Grasp65
  111705849 [EPG5] --- Rab7
  Grasp65 --- Lamp1
  Vps11 group --- Rab7
  Plekhm1 --- Rab7

Genes:
  111704221: uncharacterized protein LOC111704221 [K04526]
  111706369: insulin [K04526]
  chico (111716183): insulin receptor substrate 1 [K16172]
  111700386: phosphatidylinositol 4,5-bisphosphate 3-kinase catalytic subunit alpha isoform [K00922; EC 2.7.1.153]
  111701797: phosphatidylinositol 4,5-bisphosphate 3-kinase catalytic subunit beta isoform isoform X1 [K00922; EC 2.7.1.153]
  Pi3K21B (111697024): phosphatidylinositol 3-kinase regulatory subunit alpha [K02649]
  Pdk1 (111713315): 3-phosphoinositide-dependent protein kinase 1 [K06276; EC 2.7.11.1]
  111695888: RAC-alpha serine/threonine-protein kinase [K04456; EC 2.7.11.1]
  Akt (111703865): RAC-alpha serine/threonine-protein kinase [K04456; EC 2.7.11.1]
  111704033: cyclin-G-associated kinase [K01110; EC 3.1.3.16, 3.1.3.48, 3.1.3.67]
  111695254: ras-like protein [K07827]
  111699153: GTPase HRas isoform X1 [K07827]
  111716516: GTPase KRas isoform X1 [K07827]
  Ras64B (111712683): ras-like protein 2 [K07830]
  111714877: dual specificity mitogen-activated protein kinase kinase 1 [K04368; EC 2.7.12.2]
  111699319: mitogen-activated protein kinase 1 [K04371; EC 2.7.11.24]
  111718072: mitogen-activated protein kinase 1 isoform X1 [K04371; EC 2.7.11.24]
  111715767: hypoxia-inducible factor 1-alpha [K08268]
  111715562: tuberin [K07207]
  BNIP3 (111710895): uncharacterized protein LOC111710895 [K15464]
  Rheb (111695260): GTP-binding protein Rheb homolog [K07208]
  raptor (111695617): regulatory-associated protein of mTOR isoform X1 [K07204]
  Tor (111702618): LOW QUALITY PROTEIN: serine/threonine-protein kinase mTOR-like [K07203; EC 2.7.11.1]
  111715946: target of rapamycin complex subunit lst8 isoform X1 [K08266]
  111703025: ribosomal protein S6 kinase beta-1 isoform X1 [K04688; EC 2.7.11.1]
  111715226: LOW QUALITY PROTEIN: ribosomal protein S6 kinase beta-1-like [K04688; EC 2.7.11.1]
  Tap42 (111699292): immunoglobulin-binding protein 1 isoform X1 [K17606]
  111708654: serine/threonine-protein phosphatase 2A catalytic subunit beta isoform isoform X1 [K04382; EC 3.1.3.16]
  111709432: serine/threonine-protein phosphatase 2A catalytic subunit beta isoform [K04382; EC 3.1.3.16]
  111715505: serine/threonine-protein kinase ULK3 [K08269; EC 2.7.11.1]
  111704045: autophagy-related protein 13 [K08331]
  Atg101 (111710778): autophagy-related protein 101 isoform X1 [K19730]
  Atg17 (111715984): RB1-inducible coiled-coil protein 1 isoform X1 [K17589]
  111699230: autophagy-related protein 2 homolog B [K17906]
  111696447: WD repeat domain phosphoinositide-interacting protein 2 [K17908]
  Atg18a (111701349): WD repeat domain phosphoinositide-interacting protein 2 [K17908]
  111698139: WD repeat domain phosphoinositide-interacting protein 3 [K22991]
  111715891: WD repeat domain phosphoinositide-interacting protein 4 [K22991]
  Atg9 (111714028): autophagy-related protein 9A [K17907]
  111694933: histone-lysine N-methyltransferase 2D [K21245]
  Rab8 (111703204): ras-related protein Rab-8A-like [K07901]
  111707126: ras-related protein Rab-39A-like [K07925]
  111695328: sequestosome-1 [K14381]
  111696442: sequestosome-1 [K14381]
  111702089: sequestosome-1 [K14381]
  111714555: sequestosome-1 [K14381]
  IKKepsilon (111704300): serine/threonine-protein kinase TBK1 [K05410; EC 2.7.11.10]
  Rab1 (111715210): ras-related protein Rab-1A isoform X1 [K07874]
  RagA-B (111700622): ras-related GTP-binding protein A [K16185]
  RagC-D (111708757): ras-related GTP-binding protein C isoform X1 [K16186]
  Lkb1 (111705079): serine/threonine-protein kinase stk11 [K07298; EC 2.7.11.1]
  AMPKalpha (111718284): 5'-AMP-activated protein kinase catalytic subunit alpha-2 [K07198; EC 2.7.11.31]
  Pka-C1 (111701604): cAMP-dependent protein kinase catalytic subunit isoform X1 [K04345; EC 2.7.11.11]
  bsk (111709931): stress-activated protein kinase JNK [K04440; EC 2.7.11.24]
  111713886: bcl-2-like protein 1 isoform X1 [K04570]
  Atg6 (111704565): beclin-1-like protein [K08334]
  111698012: nuclear receptor-binding factor 2 [K21246]
  Vps15 (111697007): phosphoinositide 3-kinase regulatory subunit 4 [K08333; EC 2.7.11.1]
  Pi3K59F (111712101): phosphatidylinositol 3-kinase catalytic subunit type 3 [K00914; EC 2.7.1.137]
  111718348: phosphatidylinositol 4-phosphate 3-kinase C2 domain-containing subunit alpha isoform X1 [K00914; EC 2.7.1.137]
  Atg14 (111714023): beclin 1-associated autophagy-related key regulator isoform X1 [K17889]
  Traf6 (111700075): TNF receptor-associated factor 6 [K03175; EC 2.3.2.27]
  111711583: vacuole membrane protein 1 [K21248]
  111717000: uncharacterized protein LOC111717000 [K08491]
  EndoB (111710334): endophilin-B2 isoform X1 [K11248]
  111708970: LOW QUALITY PROTEIN: calcium/calmodulin-dependent protein kinase kinase 2-like [K07359; EC 2.7.11.17]
  111715518: calcium/calmodulin-dependent protein kinase kinase 1 [K07359; EC 2.7.11.17]
  111715843: vascular endothelial growth factor receptor 3 [K04427; EC 2.7.11.25]
  111701737: serine/threonine-protein kinase/endoribonuclease ire-1 [K08852; EC 2.7.11.1, 3.1.26.-]
  Itpr (111712266): inositol 1,4,5-trisphosphate receptor [K04958]
  111714130: uncharacterized protein LOC111714130 [K08803; EC 2.7.11.1]
  Gcn2 (111713877): eIF-2-alpha kinase GCN2 [K16196; EC 2.7.11.1]
  eIF2alpha (111695410): LOW QUALITY PROTEIN: eukaryotic translation initiation factor 2 subunit 1-like [K03237]
  111710534: myotubularin-related protein 4 [K18082; EC 3.1.3.48, 3.1.3.64, 3.1.3.95]
  Atg12 (111709019): autophagy protein 12-like [K08336]
  Atg5 (111711277): autophagy protein 5 isoform X1 [K08339]
  Atg16 (111713901): autophagy-related protein 16-1 [K17890]
  Atg7 (111709827): ubiquitin-like modifier-activating enzyme atg7 [K08337]
  Atg10 (111704661): ubiquitin-like-conjugating enzyme ATG10 isoform X1 [K17888]
  Atg3 (111716457): ubiquitin-like-conjugating enzyme ATG3 [K08343]
  111698020: ras-related protein Rab-33B [K07920]
  Atg8a (111699316): gamma-aminobutyric acid receptor-associated protein [K08341]
  111701254: microtubule-associated proteins 1A/1B light chain 3A [K10435]
  111715769: microtubule-associated proteins 1A/1B light chain 3A [K10435]
  111715980: microtubule-associated proteins 1A/1B light chain 3A [K10435]
  Atg4b (111697407): cysteine protease ATG4D [K08342; EC 3.4.22.-]
  Atg4a (111705676): cysteine protease ATG4B [K08342; EC 3.4.22.-]
  bchs (111699790): WD repeat and FYVE domain-containing protein 3 [K22262]
  RpL40 (111699875): ubiquitin-60S ribosomal protein L40 [K02927]
  111696474: ubiquitin-40S ribosomal protein S27a [K02977]
  111716151: ubiquitin-40S ribosomal protein S27a [K02977]
  111702151: ubiquitin [K04551]
  111705924: polyubiquitin isoform X1 [K08770]
  111705395: synaptosomal-associated protein 29 [K08509]
  Ykt6 (111703272): synaptobrevin homolog YKT6-like [K08516]
  111699262: syntaxin-12 [K08488]
  111711400: syntaxin-12 [K08488]
  111705849: ectopic P granules protein 5 homolog [K23883]
  Plekhm1 (111702291): pleckstrin homology domain-containing family M member 1 [K23282]
  Vps11 (111706408): vacuolar protein sorting-associated protein 11 homolog isoform X1 [K20179]
  Vps16A (111699870): vacuolar protein sorting-associated protein 16 homolog [K20180]
  dor (111704250): vacuolar protein sorting-associated protein 18 homolog [K20181]
  111714740: vacuolar protein sorting-associated protein 33A isoform X1 [K20182]
  Vps39 (111701095): vam6/Vps39-like protein [K20183]
  lt (111707349): vacuolar protein sorting-associated protein 41 homolog isoform X1 [K20184]
  Grasp65 (111709749): Golgi reassembly-stacking protein 2-like [K26797]
  Rab7 (111695551): ras-related protein rab7 [K07897; EC 3.6.5.2]
  Lamp1 (111710230): lysosome-associated membrane glycoprotein 1 [K06528]
  111711923: lysosomal aspartic protease [K01379; EC 3.4.23.5]
  111712784: lysosomal aspartic protease isoform X1 [K01379; EC 3.4.23.5]
  111697677: cathepsin L1 [K01365; EC 3.4.22.15]
  111701155: cathepsin L1 [K01365; EC 3.4.22.15]
  111702767: macrodontain-1 [K01365; EC 3.4.22.15]
  111708582: cathepsin L1 [K01365; EC 3.4.22.15]
  CtsB (111704308): cathepsin B isoform X1 [K01363; EC 3.4.22.1]

This pathway is Autophagy - animal - Eurytemora carolleeae.
KEGG pathway eaf04140
Class: Cellular Processes > Transport and catabolism
